Pathway: Ascorbate and aldarate metabolism - Butyricimonas faecihominis
KEGG pathway bfh00053
Organism: Butyricimonas faecihominis (Prokaryotes > Bacteria > Bacteroidota > Butyricimonas)
The steps and any description are KEGG's general ones. This genome's genes are matched to them by orthology.
Class: Metabolism > Carbohydrate metabolism

UDP-GlcA/GalA biosynthesis, UDP-Glc => UDP-GlcA => UDP-GalA (module M00999, complete in this genome):
(1) UDP-glucose => UDP-glucuronate. UDP-glucose + H2O + 2 NAD+ <=> UDP-glucuronate + 2 NADH + 2 H+ (R00286, EC 1.1.1.22). Catalysed by UDPglucose 6-dehydrogenase: F1611_02240, F1611_15635, F1611_19225.
(2) UDP-glucuronate <=> UDP-D-galacturonate (R01385, EC 5.1.3.6). Catalysed by UDP-glucuronate 4-epimerase: F1611_02525.

Further reactions:
* D-Glucuronate <=> L-Gulonate. L-Gulonate + NADP+ <=> D-Glucuronate + NADPH + H+ (R01481, EC 1.1.1.2). Catalysed by alcohol dehydrogenase (NADP+): F1611_15470.
* D-Glucuronolactone <=> D-Glucarate. D-Glucuronolactone + NAD+ + 2 H2O <=> D-Glucarate + NADH + H+ (R02957, EC 1.2.1.3). Catalysed by aldehyde dehydrogenase (NAD+): F1611_08400.
* 2,5-Dioxopentanoate <=> 2-Oxoglutarate. 2,5-Dioxopentanoate + NADP+ + H2O <=> 2-Oxoglutarate + NADPH + H+ (R00264, EC 1.2.1.3). Catalysed by aldehyde dehydrogenase (NAD+): F1611_08400.

Modules complete in this genome:
* UDP-GlcA/GalA biosynthesis, UDP-Glc => UDP-GlcA => UDP-GalA (M00999)
